Base excision repair - Mycolicibacterium rufum
KEGG pathway mrf03410
Organism: Mycolicibacterium rufum (Prokaryotes > Bacteria > Actinomycetota > Mycolicibacterium)
Derived from the reference map by orthology, which does not show that the pathway is active here.
Class: Genetic Information Processing > Replication and repair

Base excision repair (BER) is the predominant DNA damage repair pathway for the processing of small base lesions, derived from oxidation and alkylation damages. BER is normally defined as DNA repair initiated by lesion-specific DNA glycosylases and completed by either of the two sub-pathways: short-patch BER where only one nucleotide is replaced and long-patch BER where 2-13 nucleotides are replaced. Each sub-pathway of BER relies on the formation of protein complexes that assemble at the site of the DNA lesion and facilitate repair in a coordinated fashion. This process of complex formation appears to provide an increase in specificity and efficiency to the BER pathway, thereby facilitating the maintenance of genome integrity by preventing the accumulation of highly toxic repair intermediates.

## Genes
* nth (MJO55_24785): endonuclease III [K10773; EC 3.2.2.-, 4.2.99.18]
* MJO55_09690: uracil-DNA glycosylase [K03648; EC 3.2.2.27]
* MJO55_24305: A/G-specific adenine glycosylase [K03575; EC 3.2.2.31]
* MJO55_13380: DNA-3-methyladenine glycosylase [K03652; EC 3.2.2.21]
* mutM (MJO55_09785): bifunctional DNA-formamidopyrimidine glycosylase/DNA-(apurinic or apyrimidinic site) lyase [K10563; EC 3.2.2.23, 4.2.99.18]
* MJO55_22275: hypothetical protein [K10563; EC 3.2.2.23, 4.2.99.18]
* MJO55_26900: Fpg/Nei family DNA glycosylase [K05522; EC 3.2.2.-, 4.2.99.18]
* MJO55_06785: Fpg/Nei family DNA glycosylase [K05522; EC 3.2.2.-, 4.2.99.18]
* MJO55_18260: Fpg/Nei family DNA glycosylase [K05522; EC 3.2.2.-, 4.2.99.18]
* MJO55_19565: DNA-3-methyladenine glycosylase 2 family protein [K13529; EC 3.2.2.21]
* MJO55_20295: DNA-3-methyladenine glycosylase I [K01246; EC 3.2.2.20]
* MJO55_13705: UdgX family uracil-DNA binding protein [K21929; EC 3.2.2.27]
* MJO55_20055: uracil-DNA glycosylase [K21929; EC 3.2.2.27]
* MJO55_02820: exodeoxyribonuclease III [K01142; EC 3.1.11.2]
* MJO55_06420: exodeoxyribonuclease III [K01142; EC 3.1.11.2]
* MJO55_05160: deoxyribonuclease IV [K01151; EC 3.1.21.2]
* polA (MJO55_13050): DNA polymerase I [K02335; EC 2.7.7.7]
* ligA (MJO55_09500): NAD-dependent DNA ligase LigA [K01972; EC 6.5.1.2]
